FAD biosynthesis in Chryseobacterium piscium

Class: Cofactor biosynthesis. Proteins placed by automatic annotation (unreviewed entries).

Sub-pathway: FAD from FMN
Step 1 of 1: FAD synthase (EC 2.7.7.2); riboflavin kinase (EC 2.7.1.26). Genes: DRF62_18170 (A0A3D9BBB4)
  FMN + ATP + H(+) = FAD + diphosphate [RHEA:17237]
  riboflavin + ATP = FMN + ADP + H(+) [RHEA:14357]
